MapMan bin: RNA processing > organelle machinery > RNA modification > C-to-U RNA editing > PPR-type RNA editing factor activities > RNA editing factor (PPME)
Species: Zea mays
Database: MapMan bin assignment (PLAZA 5.0)
Identifier: 16.11.3.3.4.58
Parent bin: RNA processing > organelle machinery > RNA modification > C-to-U RNA editing > PPR-type RNA editing factor activities

Genes assigned to this bin (1):
- LOC103647935 (pentatricopeptide repeat-containing protein At3g18020)
